One subsystem of EMBL GEMs Anaerosphaera aminiphila DSM 21120, a genome-scale metabolic model of Anaerosphaera aminiphila DSM 21120: 72 reactions and 47 genes.
The model file names no subsystems; reactions are grouped by the subsystem or pathway that their identifiers have in BiGG, VMH, KEGG or MetaCyc, so a group may be only a fragment of its pathway.

reaction | equation | compartment | EC | gene rule | PMID
5-amino-6-(5-phosphoribosylamino)uracil reductase | 5-Amino-6-(5'-phosphoribosylamino)uracil + H+ + NADPH => 5-Amino-6-(5'-phosphoribitylamino)uracil + NADP+ | cytosol | 1.1.1.193 | WP_073185312.1 | -
Pyrimidine phosphatase | 5-Amino-6-(5'-phosphoribitylamino)uracil + H2O => 4-(1-D-Ribitylamino)-5-aminouracil + Phosphate | cytosol | 3.1.3.- | - | -
Riboflavin synthase | 4-(1-D-Ribitylamino)-5-aminouracil + 3,4-dihydroxy-2-butanone 4-phosphate => 6,7-Dimethyl-8-(1-D-ribityl)lumazine + 2 H2O + Phosphate | cytosol | 2.5.1.78 | WP_073185317.1 or (WP_073185314.1 and WP_073185317.1) | -
Riboflavin synthase | 2 6,7-Dimethyl-8-(1-D-ribityl)lumazine => 4-(1-D-Ribitylamino)-5-aminouracil + Riboflavin | cytosol | 2.5.1.9 | WP_073185314.1 and WP_073185317.1 | -
Riboflavin kinase | ATP + Riboflavin => ADP + FMN + H+ | cytosol | 2.7.1.26 | WP_073182784.1 | -
FMN adenylyltransferase | ATP + FMN + H+ => FAD + Diphosphate | cytosol | 2.7.7.2 | WP_073182784.1 | -
Aspartate 1-decarboxylase | L-Aspartate + H+ => Beta-Alanine + CO2 | cytosol | 4.1.1.15 | WP_073185757.1 | -
Pantothenate synthase | Beta-Alanine + ATP + (R)-Pantoate => AMP + H+ + (R)-Pantothenate + Diphosphate | cytosol | 6.3.2.1 | - | -
Pantothenate kinase | ATP + (R)-Pantothenate => D-4'-Phosphopantothenate + ADP + H+ | cytosol | 2.7.1.33 | WP_073182631.1 or WP_073183929.1 | -
Phosphopantothenate-cysteine ligase | D-4'-Phosphopantothenate + CTP + L-Cysteine => N-((R)-4-Phosphopantothenoyl)-L-cysteine + CMP + H+ + Diphosphate | cytosol | 6.3.2.5 | WP_073184916.1 | -
Phosphopantothenoylcysteine decarboxylase | N-((R)-4-Phosphopantothenoyl)-L-cysteine + H+ => CO2 + Pantetheine 4'-phosphate | cytosol | 4.1.1.36 | WP_073184916.1 | -
Pantetheine-phosphate adenylyltransferase | ATP + H+ + Pantetheine 4'-phosphate => Dephospho-CoA + Diphosphate | cytosol | 2.7.7.3 | WP_073182851.1 | -
Dephospho-CoA kinase | ATP + Dephospho-CoA => ADP + CoA + H+ | cytosol | 2.7.1.24 | WP_073183014.1 | -
Biotin synthase | Dethiobiotin + 2 Sulfur <=> Biotin + Hydrogen sulfide | cytosol | 2.8.1.6 | - | -
3,4-Dihydroxy-2-butanone-4-phosphate synthase | D-Ribulose 5-phosphate => 3,4-dihydroxy-2-butanone 4-phosphate + Formate + H+ | cytosol | 4.1.99.12 | WP_073185315.1 | -
2 3 dihydroxybenzoylserine hydrolase | 2,3-dihydroxybenzoylserine + H2O => 2,3-Dihydroxybenzoate + H+ + L-Serine | cytosol | - | - | -
2,3-dihydroxybenzoate adenylate synthase | 2,3-Dihydroxybenzoate + ATP + H+ => (2,3-Dihydroxybenzoyl)adenylate + Diphosphate | cytosol | 2.7.7.58 | - | -
Enterochelin synthase | 3 (2,3-Dihydroxybenzoyl)adenylate + 3 L-seryl-AMP => 6 AMP + Enterochelin + 9 H+ | cytosol | - | - | -
(L-seryl)adenylate synthase | ATP + H+ + L-Serine <=> Diphosphate + L-seryl-AMP | cytosol | - | WP_083529162.1 | -
Dihydrofolate synthase | ATP + Dihydropteroate + L-Glutamate => ADP + 7,8-Dihydrofolate + H+ + Phosphate | cytosol | 6.3.2.17 | WP_073182873.1 or WP_073183861.1 | -
Dihydrofolate reductase | 7,8-Dihydrofolate + H+ + NADPH <=> NADP+ + 5,6,7,8-Tetrahydrofolate | cytosol | 1.5.1.3 | WP_073185615.1 or WP_083529094.1 | -
Erythrose 4-phosphate dehydrogenase | D-Erythrose 4-phosphate + H2O + NAD+ <=> 4-Phospho-D-erythronate + 2 H+ + NADH | cytosol | 1.2.1.72 | WP_073185530.1 | -
Erythronate 4-phosphate (4per) dehydrogenase | 4-Phospho-D-erythronate + NAD+ <=> H+ + NADH + 2-Oxo-3-hydroxy-4-phosphobutanoate | cytosol | 1.1.1.290 | WP_073183895.1 | -
O-Phospho-4-hydroxy-L-threonine:2-oxoglutarate aminotransferase | L-Glutamate + 2-Oxo-3-hydroxy-4-phosphobutanoate <=> 2-Oxoglutarate + O-Phospho-4-hydroxy-L-threonine | cytosol | 2.6.1.52 | - | -
4-Hydroxy-L-threonine synthase | H2O + O-Phospho-4-hydroxy-L-threonine => 4-Hydroxy-L-threonine + Phosphate | cytosol | 4.2.3.1 | WP_073184245.1 | -
4-Hydroxy-L-threonine kinase | 4-Hydroxy-L-threonine + ATP => ADP + H+ + O-Phospho-4-hydroxy-L-threonine | cytosol | 2.7.1 | - | -
Glutathione oxidoreductase | Oxidized glutathione + H+ + NADPH <=> 2 Reduced glutathione + NADP+ | cytosol | 1.8.1.7 | - | -
GTP cyclohydrolase I | GTP + H2O => 2-Amino-4-hydroxy-6-(erythro-1,2,3-trihydroxypropyl)dihydropteridine triphosphate + Formate + H+ | cytosol | 3.5.4.16 | - | -
Dihydroneopterin triphosphate pyrophosphatase | 2-Amino-4-hydroxy-6-(erythro-1,2,3-trihydroxypropyl)dihydropteridine triphosphate + H2O => Dihydroneopterin monophosphate + H+ + Diphosphate | cytosol | 3.6.1.67 | WP_073183916.1 | -
Dihydroneopterin monophosphate dephosphorylase | Dihydroneopterin monophosphate + H2O => Dihydroneopterin + Phosphate | cytosol | 3.6.1.- | WP_073183916.1 | -
GTP diphosphokinase | ATP + GTP => AMP + Guanosine 3'-diphosphate 5'-triphosphate + H+ | cytosol | 2.7.6.5 | WP_073183154.1 or WP_073185661.1 | -
Guanosine 3'-diphosphate 5'-triphosphate 3'-diphosphatase | Guanosine 3'-diphosphate 5'-triphosphate + H2O => GTP + Diphosphate | cytosol | 3.1.7.2 | - | -
Hydroxyethylthiazole kinase | 4-Methyl-5-(2-hydroxyethyl)-thiazole + ATP => 4-Methyl-5-(2-phosphoethyl)-thiazole + ADP + H+ | cytosol | 2.7.1.50 | WP_073184361.1 | -
Thiamine-phosphate diphosphorylase | 2-Methyl-4-amino-5-hydroxymethylpyrimidine diphosphate + 4-Methyl-5-(2-phosphoethyl)-thiazole + H+ => Diphosphate + Thiamin monophosphate | cytosol | 2.5.1.3 | WP_073184359.1 | -
Thiamine-phosphate kinase | ATP + Thiamin monophosphate => ADP + Thiamine diphosphate | cytosol | 2.7.4.16 | - | -
Acidphosphatase | 2 H2O + Thiamine diphosphate => H+ + 2 Phosphate + Thiamin | cytosol | 3.1.3.2 | - | -
Hydroxymethylpyrimidine kinase (ATP) | 4-Amino-5-hydroxymethyl-2-methylpyrimidine + ATP => 4-Amino-2-methyl-5-phosphomethylpyrimidine + ADP + H+ | cytosol | 2.7.1.49 | WP_073184363.1 | -
Phosphomethylpyrimidine kinase | 4-Amino-2-methyl-5-phosphomethylpyrimidine + ATP => 2-Methyl-4-amino-5-hydroxymethylpyrimidine diphosphate + ADP | cytosol | 2.7.4.7 | WP_073184363.1 | -
3-methyl-2-oxobutanoate hydroxymethyltransferase | 3-Methyl-2-oxobutanoate + H2O + 5,10-Methylenetetrahydrofolate => 2-Dehydropantoate + 5,6,7,8-Tetrahydrofolate | cytosol | 2.1.2.11 | - | -
2-dehydropantoate 2-reductase | 2-Dehydropantoate + H+ + NADPH => NADP+ + (R)-Pantoate | cytosol | 1.1.1.169 | WP_073184058.1 | -
NAD diphosphatase | H2O + NAD+ => AMP + 2 H+ + NMN | cytosol | 3.6.1.9 | WP_073184863.1 | -
Nicotinamide-nucleotide adenylyltransferase | ATP + H+ + NMN => NAD+ + Diphosphate | cytosol | 2.7.7.18 | WP_073182889.1 | -
NAD kinase | ATP + NAD+ => ADP + H+ + NADP+ | cytosol | 2.7.1.23 | WP_073183701.1 | -
NAD synthase (nh3) | ATP + Deamino-NAD+ + Ammonium => AMP + H+ + NAD+ + Diphosphate | cytosol | 6.3.1.5 | WP_073183036.1 | -
Nicotinamidase | H2O + Nicotinamide => Nicotinate + Ammonium | cytosol | 3.5.1.19 | WP_073184823.1 or WP_073185220.1 | -
Naphthoate synthase | O-Succinylbenzoyl-CoA => CoA + 1,4-Dihydroxy-2-naphthoate | cytosol | 4.1.3.36 | - | -
1,4-dihydroxy-2-naphthoate octaprenyltransferase | 1,4-Dihydroxy-2-naphthoate + All-trans-Octaprenyl diphosphate => 2-Demethylmenaquinone 8 + CO2 + H+ + Diphosphate | cytosol | - | - | -
S-adenosylmethione:2-demethylmenaquinone methyltransferase | 2-Demethylmenaquinone 8 + S-Adenosyl-L-methionine => S-Adenosyl-L-homocysteine + H+ + Menaquinone 8 | cytosol | - | WP_083529131.1 | -
5'-deoxyadenosine nuclosidase | 5'-Deoxyadenosine + H2O => 5'-deoxyribose + Adenine | cytosol | - | - | -
D-alanine transaminase | D-Alanine + Pyridoxal 5'-phosphate => Pyridoxamine 5'-phosphate + Pyruvate | cytosol | - | WP_073183293.1 | -
Pyridoxamine 5'-phosphate oxidase | H2O + O2 + Pyridoxamine 5'-phosphate => Hydrogen peroxide + Ammonium + Pyridoxal 5'-phosphate | cytosol | 1.4.3.5 | - | -
Alanine transaminase | L-Alanine + Pyridoxal 5'-phosphate => Pyridoxamine 5'-phosphate + Pyruvate | cytosol | - | WP_073183293.1 | -
1-deoxy-D-xylulose 5-phosphate synthase | Glyceraldehyde 3-phosphate + H+ + Pyruvate => CO2 + 1-deoxy-D-xylulose 5-phosphate | cytosol | 2.2.1.7 | - | -
1-deoxy-D-xylulose reductoisomerase | 1-deoxy-D-xylulose 5-phosphate + H+ + NADPH => 2-C-methyl-D-erythritol 4-phosphate + NADP+ | cytosol | 1.1.1.267 | - | -
2-C-methyl-D-erythritol 4-phosphate cytidylyltransferase | 2-C-methyl-D-erythritol 4-phosphate + CTP + H+ => 4-(cytidine 5'-diphospho)-2-C-methyl-D-erythritol + Diphosphate | cytosol | 2.7.7.60 | WP_073182912.1 | -
4-(cytidine 5'-diphospho)-2-C-methyl-D-erythritol kinase | 4-(cytidine 5'-diphospho)-2-C-methyl-D-erythritol + ATP => 2-phospho-4-(cytidine 5'-diphospho)-2-C-methyl-D-erythritol + ADP + H+ | cytosol | 2.7.1.148 | WP_073184030.1 | -
2-C-methyl-D-erythritol 2,4-cyclodiphosphate synthase | 2-phospho-4-(cytidine 5'-diphospho)-2-C-methyl-D-erythritol => 2-C-methyl-D-erythritol 2,4-cyclodiphosphate + CMP | cytosol | 4.6.1.12 | WP_073182910.1 | -
2C-methyl-D-erythritol 2,4 cyclodiphosphate dehydratase | 2-C-methyl-D-erythritol 2,4-cyclodiphosphate + NADH => 1-hydroxy-2-methyl-2-(E)-butenyl 4-diphosphate + H2O + NAD+ | cytosol | - | WP_083529012.1 | -
1-hydroxy-2-methyl-2-(E)-butenyl 4-diphosphate reductase (dmpp) | H+ + 1-hydroxy-2-methyl-2-(E)-butenyl 4-diphosphate + NADH => Dimethylallyl diphosphate + H2O + NAD+ | cytosol | 1.17.1.2 | WP_073183391.1 | -
Dimethylallyltranstransferase | Dimethylallyl diphosphate + Isopentenyl diphosphate => Geranyl diphosphate + Diphosphate | cytosol | 2.5.1.1 | WP_073182962.1 | -
Geranyltranstransferase | Geranyl diphosphate + Isopentenyl diphosphate => Farnesyl diphosphate + Diphosphate | cytosol | 2.5.1.10 | WP_073182962.1 | -
Octaprenyl pyrophosphate synthase | Farnesyl diphosphate + 5 Isopentenyl diphosphate => All-trans-Octaprenyl diphosphate + 5 Diphosphate | cytosol | 2.5.1.90 | - | -
Undecaprenyl diphosphate synthase | Farnesyl diphosphate + 8 Isopentenyl diphosphate => 8 Diphosphate + Undecaprenyl diphosphate | cytosol | 2.5.1, 2.5.1.31, 2.5.1. | WP_073182799.1 | -
Isopentenyl-diphosphate D-isomerase | Isopentenyl diphosphate <=> Dimethylallyl diphosphate | cytosol | 5.3.3.2 | WP_073183986.1 or WP_073185126.1 | -
1-hydroxy-2-methyl-2-(E)-butenyl 4-diphosphate reductase (ipdp) | H+ + 1-hydroxy-2-methyl-2-(E)-butenyl 4-diphosphate + NADH => H2O + Isopentenyl diphosphate + NAD+ | cytosol | 1.17.1.2 | WP_073183391.1 | -
Thiazole phosphate synthesis | ATP + L-Cysteine + 1-deoxy-D-xylulose 5-phosphate + L-Tyrosine => 4-Methyl-5-(2-phosphoethyl)-thiazole + L-Alanine + AMP + CO2 + H+ + H2O + Diphosphate + 4-Hydroxy-benzyl alcohol | cytosol | - | WP_073182821.1 and WP_073184970.1 | -
Biotin synthase | [2Fe-2S] iron-sulfur cluster + S-Adenosyl-L-methionine + Dethiobiotin => [2Fe-1S] desulfurated iron-sulfur cluster + Biotin + 5'-Deoxyadenosine + H+ + L-Methionine | cytosol | - | WP_073184487.1 | -
ISC [2Fe-2S] regeneration | [2Fe-1S] desulfurated iron-sulfur cluster + IscS with bound sulfur + IscU scaffold protein => 4 H+ + IscS sulfur acceptor protein + IscU with bound [2Fe-2S] cluster | cytosol | - | - | -
ISC Cysteine desulfuration | L-Cysteine + IscS sulfur acceptor protein => L-Alanine + IscS with bound sulfur | cytosol | - | WP_073182618.1 | -
ISC [2Fe-2S] Transfer | 4 H+ + IscU with bound [2Fe-2S] cluster => [2Fe-2S] iron-sulfur cluster + IscU scaffold protein | cytosol | - | - | -
Iron-sulfur cluster damage (peroxide, spontaneous) | 2 [4Fe-4S] iron-sulfur cluster + 2 H+ + Hydrogen peroxide => 2 [3Fe-4S] damaged iron-sulfur cluster + 2 Fe3+ + 2 H2O | cytosol | - | none (spontaneous) | -
Iron-sulfur cluster repair | [3Fe-4S] damaged iron-sulfur cluster + Fe2+ => [4Fe-4S] iron-sulfur cluster | cytosol | - | - | -

Genes: WP_073184245.1, WP_073183293.1, WP_083529131.1, WP_073185312.1, WP_073185757.1, WP_073184487.1, WP_073184030.1, WP_073185315.1, WP_073185615.1, WP_083529094.1, WP_073182873.1, WP_073183861.1, WP_073182962.1, WP_073183391.1, WP_073183916.1, WP_073183014.1, WP_073184058.1, WP_073185530.1, WP_073182784.1, WP_073183154.1, WP_073185661.1, WP_073184361.1, WP_073184363.1, WP_073182618.1, WP_073183986.1, WP_073185126.1, WP_083529012.1, WP_073182910.1, WP_073182912.1, WP_073184863.1, WP_073183701.1, WP_073183036.1, WP_073182889.1, WP_073184823.1, WP_073185220.1, WP_073183895.1, WP_073182631.1, WP_073183929.1, WP_073184916.1, WP_073182851.1, WP_073185317.1, WP_073185314.1, WP_083529162.1, WP_073182821.1, WP_073184970.1, WP_073184359.1, WP_073182799.1

Subsystem: Cofactor and Prosthetic Group Biosynthesis